One subsystem of EMBL GEMs Xenorhabdus bovienii SS 2004, a genome-scale metabolic model of Xenorhabdus bovienii SS 2004: 86 reactions and 70 genes.
The model file names no subsystems; reactions are grouped by the subsystem or pathway that their identifiers have in BiGG, VMH, KEGG or MetaCyc, so a group may be only a fragment of its pathway.

- H2O + 2-Hydroxyhepta-2-4-dienedioate → 2,4-Dihydroxyhept-2-enedioate in the cytosol. 2hh24dd hydratase, encoded by WP_012987439.1.
- 2,4-Dihydroxyhept-2-enedioate → Pyruvate + Succinic semialdehyde in the cytosol. 2,4-dihydroxyhept-2-ene-1,7-dioic acid aldolase (EC 4.1.2.52), encoded by WP_012987440.1.
- Methylisocitrate ⇌ Pyruvate + Succinate in the cytosol. Methylisocitrate lyase (EC 4.1.3.30), encoded by WP_012989497.1 or WP_038198511.1.
- 3-(3-hydroxy-phenyl)propionate + H+ + NADH + O2 → 3-(2,3-Dihydroxyphenyl)propanoate + H2O + NAD+ in the cytosol. 3-(3-hydroxy-phenyl)propionate hydroxylase (EC 1.14.13.127), no gene assigned.
- 3-(2,3-Dihydroxyphenyl)propanoate + O2 → H+ + 2-Hydroxy-6-oxonona-2,4-diene-1,9-dioate in the cytosol. 2,3-dihydroxypheylpropionate 1,2-dioxygenase (EC 1.13.11.16), no gene assigned.
- H2O + 2-Hydroxy-6-oxonona-2,4-diene-1,9-dioate → H+ + 2-Oxopent-4-enoate + Succinate in the cytosol. 2-hydroxy-6-ketonona-2,4-dienedioic acid hydrolase (EC 3.7.1.14), no gene assigned.
- H2O + 2-Oxopent-4-enoate → 4-Hydroxy-2-oxopentanoate in the cytosol. 2-oxopent-4-enoate hydratase (EC 4.2.1.80), encoded by WP_012987439.1.
- 4-Hydroxy-2-oxopentanoate → Acetaldehyde + Pyruvate in the cytosol. 4-hydroxy-2-oxopentanoate aldolase (EC 4.1.3.39), no gene assigned.
- D-Ribulose 5-phosphate ⇌ D-Arabinose 5-phosphate in the cytosol. Arabinose-5-phosphate isomerase (EC 5.3.1.13), encoded by WP_038199377.1.
- 1,4-alpha-D-glucan → Maltohexaose in the cytosol. Alpha-amylase, no gene assigned.
- Maltose + Maltohexaose → D-Glucose + Maltoheptaose in the cytosol. Amylomaltase (maltohexaose) (EC 2.4.1.25), encoded by WP_012990325.1.
- Maltoheptaose + Phosphate ⇌ D-Glucose 1-phosphate + Maltohexaose in the cytosol. Maltodextrin phosphorylase (maltoheptaose) (EC 2.4.1.1), encoded by WP_012990324.1.
- Maltopentaose + Phosphate ⇌ D-Glucose 1-phosphate + Maltotetraose in the cytosol. Maltodextrin phosphorylase (maltopentaose) (EC 2.4.1.1), encoded by WP_012990324.1.
- Maltohexaose + Phosphate ⇌ D-Glucose 1-phosphate + Maltopentaose in the cytosol. Maltodextrin phosphorylase (maltohexaose) (EC 2.4.1.1), encoded by WP_012990324.1.
- D-Glucose 1-phosphate ⇌ D-Glucose 6-phosphate in the cytosol. Phosphoglucomutase (EC 5.4.2.5), encoded by WP_012987631.1 or WP_012990318.1.
- Maltose + Maltopentaose → D-Glucose + Maltohexaose in the cytosol. Amylomaltase (maltopentaose) (EC 2.4.1.25), encoded by WP_012990325.1.
- Maltose + Maltotetraose → D-Glucose + Maltopentaose in the cytosol. Amylomaltase (maltotetraose) (EC 2.4.1.25), encoded by WP_012990325.1.
- H2O + Maltotetraose → D-Glucose + Maltotriose in the cytosol. Maltodextrin glucosidase (maltotetraose), no gene assigned.
- Maltose + Maltotriose → D-Glucose + Maltotetraose in the cytosol. Amylomaltase (maltotriose) (EC 2.4.1.25), encoded by WP_012990325.1.
- H2O + Maltotriose → D-Glucose + Maltose in the cytosol. Maltodextrin glucosidase (maltotriose) (EC 3.2.1.20), no gene assigned.
- N-acetylmuramate 6-phosphate + H2O → N-Acetyl-D-glucosamine 6-phosphate + D-Lactate in the cytosol. N-acetylmuramate 6-phosphate hydrolase (EC 4.2.1.126), encoded by WP_038199470.1.
- N-Acetyl-D-glucosamine 6-phosphate + H2O → Acetate + D-Glucosamine 6-phosphate in the cytosol. N-acetylglucosamine-6-phosphate deacetylase (EC 3.5.1.25), encoded by WP_012989555.1.
- D-Glucosamine 6-phosphate + H2O → D-Fructose 6-phosphate + Ammonium in the cytosol. Glucosamine-6-phosphate deaminase (EC 3.5.99.6), encoded by WP_012989554.1.
- D-Mannose 6-phosphate ⇌ D-Fructose 6-phosphate in the cytosol. Mannose-6-phosphate isomerase (EC 5.3.1.8), encoded by WP_012988757.1.
- N-Acetyl-D-mannosamine 6-phosphate ⇌ N-Acetyl-D-glucosamine 6-phosphate in the cytosol. N-acetylmannosamine 6-phosphate epimerase (EC 5.1.3.9), no gene assigned.
- D-Glyceraldehyde + H+ + NADH ⇌ Glycerol + NAD+ in the cytosol. Alcohol dehydrogenase (glycerol) (EC 1.1.1.72), encoded by WP_012990197.1.
- Glycerol + NAD+ → Dihydroxyacetone + H+ + NADH in the cytosol. Glycerol dehydrogenase (EC 1.1.1.6), encoded by WP_012987144.1.
- ATP + Glycerol → ADP + Glycerol 3-phosphate + H+ in the cytosol. Glycerol kinase (EC 2.7.1.30), encoded by WP_012990536.1.
- Glycerol 3-phosphate + NADP+ ⇌ Dihydroxyacetone phosphate + H+ + NADPH in the cytosol. Glycerol-3-phosphate dehydrogenase (NADP) (EC 1.1.1.94), encoded by WP_012990567.1.
- D-Tagatose 1,6-biphosphate ⇌ Dihydroxyacetone phosphate + Glyceraldehyde 3-phosphate in the cytosol. Tagatose-bisphosphate aldolase (EC 4.1.2.40), no gene assigned.
- Glycerol 3-phosphate + H2O → Glycerol + Phosphate in the cytosol. Glycerol-3-phosphatase (EC 3.1.3.21), encoded by WP_012989325.1.
- H2O + NAD+ + Phenylacetaldehyde ⇌ 2 H+ + NADH + Phenylacetic acid in the cytosol. Aldehyde dehydrogenase (phenylacetaldehyde, NAD) (EC 1.2.1.5), encoded by WP_012989892.1.
- ATP + CoA + Phenylacetic acid → AMP + Phenylacetyl-CoA + Diphosphate in the cytosol. Phenylacetate-CoA ligase (EC 6.2.1.30), encoded by WP_012986735.1 or WP_012987171.1.
- H+ + NADPH + O2 + Phenylacetyl-CoA → H2O + NADP+ + Ring 1,2-epoxyphenylacetyl-CoA in the cytosol. Ring 1,2-phenylacetyl-CoA epoxidase (NADPH), encoded by WP_012986741.1 and WP_012986742.1 and WP_012986743.1 and paaB [WP_012986744_1] and WP_012986745.1.
- Ring 1,2-epoxyphenylacetyl-CoA ⇌ 2-oxepin-2(3H)-ylideneacetyl-CoA in the cytosol. Ring 1,2-epoxyphenylacetyl-CoA isomerase (oxepin-CoA forming), encoded by WP_012986739.1.
- 2-oxepin-2(3H)-ylideneacetyl-CoA + 2 H2O + NADP+ → 3-oxo-5,6-dehydrosuberyl-CoA + 2 H+ + NADPH in the cytosol. Oxepin-CoA hydrolase/ 3-oxo-5,6-dehydrosuberyl-CoA semialdehyde dehydrogenase (NADP+), encoded by WP_012986746.1.
- 3-oxo-5,6-dehydrosuberyl-CoA + CoA → 2,3-dehydroadipyl-CoA + Acetyl-CoA in the cytosol. 3-oxo-5,6-dehydrosuberyl-CoA thiolase (EC 2.3.1.223), encoded by WP_012986736.1 and WP_012986739.1.
- 2,3-dehydroadipyl-CoA + H2O ⇌ (3S)-3-Hydroxyadipyl-CoA in the cytosol. 2,3-dehydroadipyl-CoA hydratase (EC 4.2.1.17), encoded by WP_012986740.1 or WP_012987122.1 or WP_012989383.1.
- (3S)-3-Hydroxyadipyl-CoA + NAD+ ⇌ H+ + NADH + 3-Oxoadipyl-CoA in the cytosol. 3-hydroxyadipyl-CoA dehydrogenase (NAD+) (EC 1.1.1.35), encoded by WP_012986738.1.
- D Arabinose ⇌ D-Ribulose in the cytosol. L-fucose isomerase (EC 5.3.1.3), encoded by WP_038199281.1.
- H2O + 6pgg c → D-Glucose 6-phosphate + D-Glucose in the cytosol. 6-phospho-beta-glucosidase, encoded by WP_012990052.1.
- H2O + Cyclic diguanosine monophosphate → H+ + 5-Phosphoguanylyl(3->5)guanosine in the cytosol. 3,5-cyclic-nucleotide phosphodiesterase, encoded by WP_012986824.1 or WP_012986864.1 or WP_012989144.1.
- Cytidine + H2O → Cytosine + D-Ribose in the cytosol. Cytidine hydrolase (EC 3.2.2.8), encoded by WP_012989895.1.
- ATP + D-Ribose → ADP + H+ + Alpha-D-Ribose 5-phosphate in the cytosol. Ribokinase (EC 2.7.1.15), encoded by WP_012986669.1 or WP_012987033.1.
- Alpha-D-Ribose 1-phosphate ⇌ Alpha-D-Ribose 5-phosphate in the cytosol. Phosphopentomutase (EC 5.4.2, 5.4.2.2, 5.4.2.7), encoded by WP_012989879.1.
- Diacetylchitobiose-6-phosphate + H2O → N-Acetyl-D-glucosamine + N-Acetyl-D-glucosamine 6-phosphate in the cytosol. Diacetylchitobiose-6-phosphate hydrolase, no gene assigned.
- 2-Dehydro-3-deoxy-D-gluconate + ATP → 2-Dehydro-3-deoxy-D-gluconate 6-phosphate + ADP + H+ in the cytosol. 2-dehydro-3-deoxygluconokinase (EC 2.7.1.45), no gene assigned.
- D-tartrate → H2O + Oxaloacetate in the cytosol. D(-)-tartrate dehydratase (EC 4.2.1.81), encoded by WP_012989945.1.
- H2O + Oxaloacetate + Propanoyl-CoA → 2-Methylcitrate + CoA + H+ in the cytosol. 2-methylcitrate synthase (EC 2.3.3.5), encoded by WP_012987879.1.
- 2-Methylcitrate → Cis-2-Methylaconitate + H2O in the cytosol. 2-methylcitrate dehydratase (EC 4.2.1.79), encoded by WP_012987880.1.
- Cis-2-Methylaconitate + H2O ⇌ Methylisocitrate in the cytosol. 2-methylisocitrate dehydratase (EC 4.2.1.99), encoded by WP_012988734.1 or WP_012989792.1.
- Butanoyl-CoA + FAD + H2O + NAD+ → Acetoacetyl-CoA + FADH2 + H+ + NADH in the cytosol. Fatty acid oxidation (Butanoyl-CoA ), encoded by WP_012987122.1 and WP_012989687.1.
- H2O + Sucrose 6-phosphate → D-Fructose + D-Glucose 6-phosphate in the cytosol. Beta-fructofuranosidase (EC 3.2.1.26), encoded by WP_012987406.1.
- ATP + D-Fructose → ADP + D-Fructose 6-phosphate + H+ in the cytosol. Hexokinase (D-fructose:ATP) (EC 2.7.1.4), encoded by WP_012988204.1.
- ATP + D-Fructose 1-phosphate → ADP + D-Fructose 1,6-bisphosphate + H+ in the cytosol. Fructose-1-phosphate kinase (EC 2.7.1.56), encoded by WP_012989280.1.
- Glycerol 2-phosphate + H2O → Glycerol + Phosphate in the cytosol. Glycerol-2-phosphate phosphatase (EC 3.1.3.19), encoded by suhB [WP_012989420_1].
- Glycerol 2-phosphate + H2O → Glycerol + Phosphate in the periplasm. Glycerol 2-phosphate phosphatase (periplasmic) (EC 3.1.3.19), encoded by WP_012987374.1.
- Beta D-Galactose → D-Galactose in the periplasm. Aldose-1-epimerase (EC 5.1.3.3), no gene assigned.
- Galactitol 1-phosphate + NAD+ ⇌ H+ + NADH + D-Tagatose 6-phosphate in the cytosol. Galactitol-1-phosphate dehydrogenase (EC 1.1.1.251, 1.1.1.), encoded by WP_012989484.1.
- ATP + D-Tagatose 6-phosphate → ADP + H+ + D-Tagatose 1,6-biphosphate in the cytosol. Phosphofructokinase (EC 2.7.1.56), encoded by WP_012989280.1 or WP_012990544.1.
- ATP + D-Gluconate → 6-Phospho-D-gluconate + ADP + H+ in the cytosol. Gluconokinase (EC 2.7.1.12), encoded by WP_012990049.1.
- H+ + Hydroxypyruvate + NADH → (R)-Glycerate + NAD+ in the cytosol. Hydroxypyruvate reductase (NADH) (EC 1.1.1.81), encoded by WP_012988658.1.
- H+ + Hydroxypyruvate + NADPH → (R)-Glycerate + NADP+ in the cytosol. Hydroxypyruvate reductase (NADPH) (EC 1.1.1.81), encoded by WP_012988658.1.
- Myo-Inositol + NADP+ ⇌ H+ + NADPH + 2-Inosose in the cytosol. Ketoinositol reductase, encoded by WP_012990554.1.
- H2O + L-Lactaldehyde + NAD+ → 2 H+ + L-Lactate + NADH in the cytosol. Lactaldehyde dehydrogenase (EC 1.2.1.22), encoded by WP_012988860.1 or WP_012990197.1.
- D-Malate + NAD+ → CO2 + NADH + Pyruvate in the cytosol. Malate decarboxylating oxidoreductase (decarboxylating) (EC 1.1.1.83), no gene assigned.
- 2-Oxobutanoate + CoA → Formate + Propanoyl-CoA in the cytosol. 2-Oxobutanoate formate lyase (EC 2.3.1.54), encoded by WP_012987395.1 and WP_012987396.1.
- Phosphate + Propanoyl-CoA → CoA + Propanoyl phosphate in the cytosol. Phosphate acetyltransferase (EC 2.3.1.8), encoded by WP_038199052.1.
- ADP + Propanoyl phosphate ⇌ ATP + Propionate (n-C3:0) in the cytosol. Propionate kinase (EC 2.7.2.15), no gene assigned.
- ATP + CoA + Propionate (n-C3:0) → ADP + Phosphate + Propanoyl-CoA in the cytosol. Acetate-CoA ligase (ADP-forming) (EC 6.2.1.13), encoded by WP_012986674.1 or WP_012987881.1.
- 2-Phosphoglycolate + H2O → Glycolate + Phosphate in the cytosol. Phosphoglycolate phosphatase (EC 3.1.3.18), encoded by WP_012986677.1 or WP_012990318.1.
- 2-Deoxy-D-ribose 1-phosphate ⇌ 2-Deoxy-D-ribose 5-phosphate in the cytosol. Phosphopentomutase 2 (deoxyribose) (EC 5.4.2.7), encoded by WP_012989879.1.
- 2-Deoxy-D-ribose 5-phosphate → Acetaldehyde + Glyceraldehyde 3-phosphate in the cytosol. Deoxyribose-phosphate aldolase (EC 4.1.2.4), encoded by WP_012989881.1.
- H2O + Alpha-D-Ribose 5-phosphate → Phosphate + D-Ribose in the periplasm. Ribose 5-phosphate phosphatase, encoded by WP_012987374.1.
- H2O + Sucrose → D-Fructose + D-Glucose in the cytosol. Sucrose hydrolyzing enzyme (EC 3.2.1.48), encoded by WP_012987406.1.
- H2O + Alpha,alpha'-Trehalose 6-phosphate → D-Glucose 6-phosphate + D-Glucose in the cytosol. Trehalose-6-phosphate hydrolase (EC 3.2.1.93), encoded by WP_012986717.1.
- H2O + UDP-N-acetyl-D-galactosamine → N-Acetyl-D-galactosamine 1-phosphate + 2 H+ + UMP in the periplasm. UDP-N-acetyl-D-galactosamine pyrophosphohydrolase (periplasm) (EC 3.6.1.45), encoded by WP_012988101.1.
- N-Acetyl-D-galactosamine 1-phosphate + H2O → N-Acetyl-D-galactosamine + Phosphate in the periplasm. N-acetyl-D-galactosamine 1-phosphatase (periplasm) (EC 3.1.3.10), no gene assigned.
- H2O + UDP-N-acetyl-D-glucosamine → N-Acetyl-D-glucosamine 1-phosphate + 2 H+ + UMP in the periplasm. UDP-N-acetyl-D-glucosamine pyrophosphohydrolase (periplasm) (EC 3.6.1.45), encoded by WP_012988101.1.
- UDPglucose ⇌ UDPgalactose in the cytosol. UDPglucose 4-epimerase (EC 5.1.3.2), encoded by WP_012989845.1.
- H2O + UDPgalactose → Alpha-D-Galactose 1-phosphate + 2 H+ + UMP in the periplasm. UDPgalactose pyrophosphohydrolase (EC 3.6.1.45), encoded by WP_012988101.1.
- H2O + UDPglucose → D-Glucose 1-phosphate + 2 H+ + UMP in the periplasm. UDPglucose pyrophosphohydrolase (EC 3.6.1.9), encoded by WP_012988101.1.
- H2O + UDP-D-glucuronate → D-Glucuronate 1-phosphate + 2 H+ + UMP in the periplasm. UDP-D-glucuronate pyrophosphohydrolase (periplasm), encoded by WP_012988101.1.
- H2O + Uridine → D-Ribose + Uracil in the cytosol. Uridine hydrolase (EC 3.2.2.3), encoded by WP_012989895.1.
- D-Xylose ⇌ D-Xylulose in the cytosol. Xylose isomerase (EC 5.3.1.5), no gene assigned.
- ATP + D-Xylulose → ADP + H+ + D-Xylulose 5-phosphate in the cytosol. Xylulokinase (EC 2.7.1.17), encoded by WP_012990382.1.

Subsystem: Alternate Carbon Metabolism